D-tagatose 6-phosphate degradation in Senegalia massiliensis

Class: Carbohydrate metabolism. Proteins placed by automatic annotation (unreviewed entries).

Sub-pathway: D-glyceraldehyde 3-phosphate and glycerone phosphate from D-tagatose 6-phosphate
Step 1 of 2: tagatose-6-phosphate kinase (EC 2.7.1.144). Genes: pfkB (D3Z33_06425, A0A845QUE9), pfkB (D3Z33_10805, A0A845QWP0), rbsK (D3Z33_09620, A0A845R0U3)
  D-tagatofuranose 6-phosphate + ATP = D-tagatofuranose 1,6-bisphosphate + ADP + H(+) [RHEA:12420]
Step 2 of 2: tagatose-bisphosphate aldolase (EC 4.1.2.40). Genes: lacD (D3Z33_10055, A0A845QXI4)
  D-tagatofuranose 1,6-bisphosphate = D-glyceraldehyde 3-phosphate + dihydroxyacetone phosphate [RHEA:22948]

Not placed at a step:
Other members. Genes: D3Z33_10810 (A0A845R1E9)
